MapMan bin: Cytoskeleton organisation > microtubular network > Kinesin microtubule-based motor protein activities > motor protein (Kinesin-7)
Species: Manihot esculenta
Database: MapMan bin assignment (MapMan store resource 540)
Identifier: 20.1.3.6
Parent bin: Cytoskeleton organisation > microtubular network > Kinesin microtubule-based motor protein activities

Genes assigned to this bin (15):
LOC110601744, LOC110606126, LOC110609450, LOC110610588, LOC110613448, LOC110613716, LOC110614924, LOC110614930, LOC110614941, LOC110620133, LOC110620773, LOC110622568, LOC110626407, LOC110626512, LOC110628206
